Dafachronic acid biosynthesis in Strongyloides stercoralis

Class: Steroid hormone biosynthesis. Proteins placed by automatic annotation (unreviewed entries).

Other members. Genes: daf-36 (A0A8F2Z216)
